A KEGG organism pathway
Organism: Snodgrassella communis (Prokaryotes > Bacteria > Betaproteobacteria > Snodgrassella)
Genes are placed on KEGG's reference pathway by orthology. The organism may not use every step.
Only part of this genome's gene assignments is listed here.

[Reactions]
- Cyclohexane-1-carboxylate => trans-4-Hydroxycyclohexanecarboxylate. Cyclohexane-1-carboxylate + 2 Reduced ferredoxin + Oxygen + 2 H+ <=> trans-4-Hydroxycyclohexanecarboxylate + 2 Oxidized ferredoxin + H2O (R13327, EC 1.14.15.40). Catalysed by ferredoxin, 2Fe-2S: fdx (PYG29_03615).
- 2-Carboxy-2,5-dihydro-5-oxofuran-2-acetate <=> 2-Oxo-2,3-dihydrofuran-5-acetate. 2-Carboxy-2,5-dihydro-5-oxofuran-2-acetate <=> 2-Oxo-2,3-dihydrofuran-5-acetate + CO2 (R03470, EC 4.1.1.44). Catalysed by 4-carboxymuconolactone decarboxylase: PYG29_00250.
- Acetoacetyl-CoA => Acetyl-CoA. 2 Acetyl-CoA <=> CoA + Acetoacetyl-CoA (R00238, EC 2.3.1.9). Catalysed by acetyl-CoA C-acetyltransferase: PYG29_03025, PYG29_03535.

The pathway described above: Benzoate degradation - Snodgrassella communis
KEGG pathway scom00362
Class: Metabolism > Xenobiotics biodegradation and metabolism
